# Rala
Organism: Mus musculus (translated from human by orthology)
Modification: phosphorylation
Evidence: text mining, prediction, high-throughput screens or automatic expansion of pathway diagrams; not curated as such by hand; the effect may be indirect
Protein name: Ras-related protein Ral-A

Proteins and sites reported downstream:
1. Dnm1l: Ser616 [REACH; PMID 28083595]; Ser622 [REACH; PMID 28083595]
2. Mapk10: Thr221 [NCI-PID; PMID 15538382]; Tyr223 [NCI-PID; PMID 15538382]
3. Mapk8: Thr183 [NCI-PID; PMID 15538382]; Tyr185 [NCI-PID; PMID 15538382]
4. Mapk9: Thr183 [NCI-PID; PMID 15538382]; Tyr185 [NCI-PID; PMID 15538382]
5. Rala: Ser194 [Sparser; PMID 20940393]
6. Src: Tyr418 [NCI-PID; PMID 10675331, 12110590]; Tyr424 [NCI-PID; PMID 10675331, 12110590]
7. Stk38: Thr444 [REACH; PMID 27283898]